# Glycolysis / Gluconeogenesis - Bathycoccus prasinos
KEGG pathway bpg00010
Organism: Bathycoccus prasinos (Eukaryotes > Plants > Green algae > Mamiellophyceae)
Projected from a reference pathway through KEGG orthologs, so not all of it need apply to this organism.
Class: Metabolism > Carbohydrate metabolism

[Glycolysis, core module involving three-carbon compounds (module M00002, complete in this genome)]
1. Glycerone phosphate <=> D-Glyceraldehyde 3-phosphate. D-Glyceraldehyde 3-phosphate <=> Glycerone phosphate (R01015, EC 5.3.1.1). Catalysed by triosephosphate isomerase (TIM): Bathy10g04140, Bathy12g01650.
2. D-Glyceraldehyde 3-phosphate <=> 3-Phospho-D-glyceroyl phosphate. D-Glyceraldehyde 3-phosphate + Orthophosphate + NAD+ <=> 3-Phospho-D-glyceroyl phosphate + NADH + H+ (R01061, EC 1.2.1.12). Catalysed by glyceraldehyde 3-phosphate dehydrogenase (phosphorylating): Bathy12g01480.
3. 3-Phospho-D-glyceroyl phosphate <=> 3-Phospho-D-glycerate. ATP + 3-Phospho-D-glycerate <=> ADP + 3-Phospho-D-glyceroyl phosphate (R01512, EC 2.7.2.3). Catalysed by phosphoglycerate kinase: Bathy03g01660, Bathy05g00620.
4. 3-Phospho-D-glycerate <=> 2-Phospho-D-glycerate. 2-Phospho-D-glycerate <=> 3-Phospho-D-glycerate (R01518, EC 5.4.2.12). Catalysed by 2,3-bisphosphoglycerate-independent phosphoglycerate mutase: Bathy01g05390.
5. 2-Phospho-D-glycerate <=> Phosphoenolpyruvate. 2-Phospho-D-glycerate <=> Phosphoenolpyruvate + H2O (R00658, EC 4.2.1.11). Catalysed by enolase 1/2/3: Bathy01g01440.
6. Phosphoenolpyruvate => Pyruvate. ATP + Pyruvate <=> ADP + Phosphoenolpyruvate (R00200, EC 2.7.1.40). Catalysed by pyruvate kinase: Bathy06g05010, Bathy07g04060, Bathy07g04780, Bathy07g04850, Bathy09g02100, Bathy17g00420.

[Pyruvate oxidation, pyruvate => acetyl-CoA (module M00307, complete in this genome)]
1. Pyruvate + Thiamin diphosphate => 2-(alpha-Hydroxyethyl)thiamine diphosphate. Pyruvate + Thiamin diphosphate <=> 2-(alpha-Hydroxyethyl)thiamine diphosphate + CO2 (R00014, EC 1.2.4.1). Catalysed by pyruvate dehydrogenase E1 component subunit alpha: Bathy15g01630; pyruvate dehydrogenase E1 component subunit beta: Bathy05g02810.
2. 2-(alpha-Hydroxyethyl)thiamine diphosphate + Enzyme N6-(lipoyl)lysine <=> [Dihydrolipoyllysine-residue acetyltransferase] S-acetyldihydrolipoyllysine + Thiamin diphosphate (R03270, EC 1.2.4.1). Catalysed by pyruvate dehydrogenase E1 component subunit alpha: Bathy15g01630; pyruvate dehydrogenase E1 component subunit beta: Bathy05g02810.
3. [Dihydrolipoyllysine-residue acetyltransferase] S-acetyldihydrolipoyllysine <=> Acetyl-CoA + Enzyme N6-(dihydrolipoyl)lysine. Acetyl-CoA + Enzyme N6-(dihydrolipoyl)lysine <=> CoA + [Dihydrolipoyllysine-residue acetyltransferase] S-acetyldihydrolipoyllysine (R02569, EC 2.3.1.12). Catalysed by pyruvate dehydrogenase E2 component (dihydrolipoyllysine-residue acetyltransferase): Bathy03g03690, Bathy06g02040.
  Alternative to steps 1-3: Pyruvate => Acetyl-CoA. Pyruvate + CoA + NAD+ <=> Acetyl-CoA + CO2 + NADH + H+ (R00209, EC 1.2.1.104). Catalysed by pyruvate dehydrogenase E1 component subunit alpha: Bathy15g01630; pyruvate dehydrogenase E1 component subunit beta: Bathy05g02810; dihydrolipoyl dehydrogenase: Bathy08g04450, Bathy13g00630; pyruvate dehydrogenase E2 component (dihydrolipoyllysine-residue acetyltransferase): Bathy03g03690, Bathy06g02040.
4. Enzyme N6-(dihydrolipoyl)lysine <=> Enzyme N6-(lipoyl)lysine. Enzyme N6-(dihydrolipoyl)lysine + NAD+ <=> Enzyme N6-(lipoyl)lysine + NADH + H+ (R07618, EC 1.8.1.4). Catalysed by dihydrolipoyl dehydrogenase: Bathy08g04450, Bathy13g00630.

[Glycolysis (Embden-Meyerhof pathway), glucose => pyruvate (module M00001, partly present)]
1. alpha-D-Glucose => alpha-D-Glucose 6-phosphate. Reaction R01786 or R02189 or R09085. No gene is listed for this step.
2. alpha-D-Glucose 6-phosphate <=> D-Fructose 6-phosphate (R13199, EC 5.3.1.9). Catalysed by glucose-6-phosphate isomerase: Bathy13g00670.
3. D-Fructose 6-phosphate => D-Fructose 1,6-bisphosphate. ATP + D-Fructose 6-phosphate <=> ADP + D-Fructose 1,6-bisphosphate (R00756, EC 2.7.1.11). Catalysed by 6-phosphofructokinase 1: Bathy12g00980.
4. D-Fructose 1,6-bisphosphate <=> Glycerone phosphate + D-Glyceraldehyde 3-phosphate (R01068, EC 4.1.2.13). Catalysed by fructose-bisphosphate aldolase, class I: Bathy06g02350, Bathy08g01580, Bathy08g04070; fructose-bisphosphate aldolase, class II: Bathy11g01440.
5. Glycerone phosphate <=> D-Glyceraldehyde 3-phosphate. Reaction R01015 (Bathy10g04140, Bathy12g01650), as in step 1 of module M00002.
6. D-Glyceraldehyde 3-phosphate <=> 3-Phospho-D-glyceroyl phosphate. Reaction R01061 (Bathy12g01480), as in step 2 of module M00002.
7. 3-Phospho-D-glyceroyl phosphate <=> 3-Phospho-D-glycerate. Reaction R01512 (Bathy03g01660, Bathy05g00620), as in step 3 of module M00002.
8. 3-Phospho-D-glycerate <=> 2-Phospho-D-glycerate. Reaction R01518 (Bathy01g05390), as in step 4 of module M00002.
9. 2-Phospho-D-glycerate <=> Phosphoenolpyruvate. Reaction R00658 (Bathy01g01440), as in step 5 of module M00002.
10. Phosphoenolpyruvate => Pyruvate. Reaction R00200 (Bathy06g05010, Bathy07g04060, Bathy07g04780, Bathy07g04850, Bathy09g02100, Bathy17g00420), as in step 6 of module M00002.

[Further reactions]
  D-Fructose 1,6-bisphosphate => D-Fructose 6-phosphate. D-Fructose 1,6-bisphosphate + H2O <=> D-Fructose 6-phosphate + Orthophosphate (R00762, EC 3.1.3.11). Catalysed by fructose-1,6-bisphosphatase I: Bathy10g04130, Bathy12g03440, Bathy14g00390.
  alpha-D-Glucose <=> beta-D-Glucose (R01602, EC 5.1.3.3). Catalysed by aldose 1-epimerase: Bathy12g02480.
  alpha-D-Glucose 6-phosphate <=> beta-D-Glucose 6-phosphate (R02739, EC 5.1.3.15, 5.3.1.9). Catalysed by glucose-6-phosphate 1-epimerase: Bathy02g04210, Bathy12g00770, Bathy14g01190, Bathy15g01330; glucose-6-phosphate isomerase: Bathy13g00670.
  alpha-D-Glucose 6-phosphate <=> beta-D-Fructose 6-phosphate (R02740, EC 5.3.1.9). Catalysed by glucose-6-phosphate isomerase: Bathy13g00670.
  Pyruvate <=> Phosphoenolpyruvate. ATP + Pyruvate + Orthophosphate <=> AMP + Phosphoenolpyruvate + Diphosphate (R00206, EC 2.7.9.1). Catalysed by pyruvate, orthophosphate dikinase: Bathy08g00550, Bathy10g00780, Bathy10g03660.
  Acetate => Acetyl-CoA. ATP + Acetate + CoA <=> AMP + Diphosphate + Acetyl-CoA (R00235, EC 6.2.1.1). Catalysed by acetyl-CoA synthetase: Bathy14g03320.
  Acetaldehyde <=> Acetate. Acetaldehyde + NAD+ + H2O <=> Acetate + NADH + H+ (R00710, EC 1.2.1.3). Catalysed by aldehyde dehydrogenase (NAD+): Bathy01g03690, Bathy02g04820.
  Ethanol <=> Acetaldehyde. Ethanol + NADP+ <=> Acetaldehyde + NADPH + H+ (R00746, EC 1.1.1.2). Catalysed by alcohol dehydrogenase (NADP+): Bathy01g00460, Bathy01g06750, Bathy06g04860, Bathy11g02060.
  Ethanol <=> Acetaldehyde. Ethanol + NAD+ <=> Acetaldehyde + NADH + H+ (R00754, EC 1.1.1.1). Catalysed by S-(hydroxymethyl)glutathione dehydrogenase / alcohol dehydrogenase: Bathy02g01760.
  D-Glucose 1-phosphate <=> alpha-D-Glucose 6-phosphate (R00959, EC 5.4.2.2). Catalysed by phosphoglucomutase: Bathy08g00430.

[Other genes on the map]
  Bathy12g01550: acetyl-coenzyme

[Modules complete in this genome]
  Glycolysis, core module involving three-carbon compounds (M00002)
  Pyruvate oxidation, pyruvate => acetyl-CoA (M00307)
